L-arginine degradation via AST pathway in Kordiimonas lacus

Class: Amino-acid degradation. Proteins placed by automatic annotation (unreviewed entries).

Sub-pathway: L-glutamate and succinate from L-arginine
Step 2 of 5: N-succinylarginine dihydrolase (EC 3.5.3.23). Genes: astB (SAMN04488071_3589, A0A1G7F2H5)
  N(2)-succinyl-L-arginine + 2 H2O + 2 H(+) = N(2)-succinyl-L-ornithine + 2 NH4(+) + CO2 [RHEA:19533]
Step 4 of 5: succinylglutamate-semialdehyde dehydrogenase (EC 1.2.1.71). Genes: astD (SAMN04488071_3590, A0A1G7F2I8)
  N-succinyl-L-glutamate 5-semialdehyde + NAD(+) + H2O = N-succinyl-L-glutamate + NADH + 2 H(+) [RHEA:10812]
